Sodium-coupled neutral amino acid transporter 4 (Uncharacterized protein, CELE_Y51F10.4, UniProt X5MD71)

Organism: Caenorhabditis elegans

Transport:
L-Amino acid: Cytosol => Extracellular Space; Sodium: Cytosol => Extracellular Space; transporter in Cell Membrane